S-adenosyl-L-methionine biosynthesis in Micromonospora deserti

Class: Amino-acid biosynthesis. Proteins placed by automatic annotation (unreviewed entries).

Sub-pathway: S-adenosyl-L-methionine from L-methionine
Step 1 of 1: methionine adenosyltransferase (EC 2.5.1.6). Genes: metK (C1I99_11875, A0A2W2E2R9)
  L-methionine + ATP + H2O = S-adenosyl-L-methionine + phosphate + diphosphate [RHEA:21080]
